Organism: Thermococcus pacificus. Proteins placed by automatic annotation (unreviewed entries).

Sub-pathway: AMP from ADP
Step 1 of 1: adenylate kinase (EC 2.7.4.3). Genes: adk (A3L08_07270, A0A218P8M1)
  AMP + ATP = 2 ADP [RHEA:12973]

Pathway: AMP biosynthesis via salvage pathway (purine metabolism) in Thermococcus pacificus.
